Organism: Kocuria rosea subsp. polaris. Proteins placed by automatic annotation (unreviewed entries).

Sub-pathway: IMP from hypoxanthine
Step 1 of 1: hypoxanthine phosphoribosyltransferase (EC 2.4.2.8). Genes: GY22_08355 (A0A0A6VRT9)
  GMP + diphosphate = guanine + 5-phospho-alpha-D-ribose 1-diphosphate [RHEA:25424]
  IMP + diphosphate = hypoxanthine + 5-phospho-alpha-D-ribose 1-diphosphate [RHEA:17973]

Pathway: IMP biosynthesis via salvage pathway (purine metabolism) in Kocuria rosea subsp. polaris.
